L-leucine degradation in Laticauda laticaudata

Class: Amino-acid degradation. Proteins placed by automatic annotation (unreviewed entries).

Sub-pathway: (S)-3-hydroxy-3-methylglutaryl-CoA from 3-isovaleryl-CoA
Step 2 of 3: methylcrotonoyl-CoA carboxylase (EC 6.4.1.4). Genes: MCCC2 (A0A8C5WYJ7)
  3-methylbut-2-enoyl-CoA + hydrogencarbonate + ATP = 3-methyl-(2E)-glutaconyl-CoA + ADP + phosphate + H(+) [RHEA:13589]
